Organism: Caenorhabditis elegans

Inferred computationally, by protein orthology, from the curated human pathway; names of forms and residue numbers follow that pathway's proteins.

Steps in order:

Step 1. MCM4, MCM6 and MCM7 form a heterotrimer
MCM7 (mcm-7) + MCM6 (mcm-6) + MCM4 (mcm-4) -> MCM4:MCM6:MCM7
Location: nucleoplasm
Where:
  MCM4:MCM6:MCM7 = complex of MCM7 (mcm-7), MCM6 (mcm-6), MCM4 (mcm-4)
References, PMID: 10884341
Next: step 2

Step 2. MCM2 binds MCM4:MCM6:MCM7 heterotrimer
MCM4:MCM6:MCM7 + MCM2 (mcm-2) -> MCM2:MCM4:MCM6:MCM7
Location: nucleoplasm
Where:
  MCM2:MCM4:MCM6:MCM7 = complex of MCM4:MCM6:MCM7, MCM2 (mcm-2)
References, PMID: 10884341
Next: step 4

Step 3. MCM3 binds MCM5
MCM5 (mcm-5) + MCM3 (mcm-3) -> MCM3:MCM5
Location: nucleoplasm
Where:
  MCM3:MCM5 = complex of MCM5 (mcm-5), MCM3 (mcm-3)
References, PMID: 10884341, 11248027
Next: step 4

Step 4. Formation of MCM2-7 complex
MCM3:MCM5 + MCM2:MCM4:MCM6:MCM7 -> MCM2-7
Location: nucleoplasm
Where:
  MCM2-7 = complex of MCM3:MCM5, MCM2:MCM4:MCM6:MCM7
References, PMID: 27249176, 26222030

Genes (sub-pathways included) (10): mcm-2, mcm-3, mcm-4, mcm-5, mcm-6, mcm-7, orc-1, orc-2, orc-4, orc-5

These steps make up the pathway: Assembly of the pre-replicative complex
Reactome R-CEL-68867; GO: pre-replicative complex assembly (GO:0036388)

Parent pathway: DNA Replication Pre-Initiation
Sub-pathways:
- Assembly of the ORC complex at the origin of replication

References, PMID: 9927482, 9829972, 9335335, 11801723, 9407030, 9288745, 11046155